Organism: Papaver somniferum

Inferred computationally, by protein orthology, from the curated rice pathway; names of forms and residue numbers follow that pathway's proteins.

Steps (the source gives no order):

Step 1. isopentenyl-diphosphate delta-isomerase
Reaction: IPPP → DMAPP
Location: plastid stroma
Catalyst: isopentenyl-diphosphate delta-isomerase, isopentenyl-diphosphate delta-isomerase activity (EC 5.3.3.2)
Where:
  IPPP = isopentenyl diphosphate(3-)
  DMAPP = prenyl diphosphate
  isopentenyl-diphosphate delta-isomerase = any of LOC113283948, LOC113358214
Follows, from another pathway: 1-hydroxy-2-methyl-2-(E)-butenyl 4-diphosphate+NAD(P)H+H+->delta3-isopentenyl-PP+NAD(P)++H2O

Step 2. a trans-polyisoprenyln-PP+delta3-isopentenyl-PP->a trans-polyisoprenyln-PP+diphosphate
Reaction: a trans-polyisoprenyln-PP + IPPP → a trans-polyisoprenyln-PP + PPi
Location: plastid stroma
Catalyst: LOC113287425, transferase activity, transferring alkyl or aryl (other than methyl) groups (EC 2.5, 2.5.1)

Participating genes (3): LOC113283948, LOC113287425, LOC113358214

These steps make up the pathway: Polyisoprenoid biosynthesis
Plant Reactome R-PSO-1119367; GO: isoprenoid biosynthetic process (GO:0008299)

Part of: Secondary metabolism